Organism: Sanguibacteroides justesenii. Proteins placed by automatic annotation (unreviewed entries).

Sub-pathway: CO(2) and NH(3) from urea (urease route)
Step 1 of 1: urease (EC 3.5.1.5). Genes: ureC (BA92_07140, A0A0C3MEA4), ureA (BA92_07150, A0A0C3R594), ureB (BA92_07145, A0A0C3RGU4)
  urea + 2 H2O + H(+) = hydrogencarbonate + 2 NH4(+) [RHEA:20557]

Pathway: urea degradation (nitrogen metabolism) in Sanguibacteroides justesenii.
